Tricarboxylic acid cycle in Weissella cibaria

Class: Carbohydrate metabolism. Proteins placed by automatic annotation (unreviewed entries).

Sub-pathway: (S)-malate from fumarate
Step 1 of 1: fumarate hydratase (EC 4.2.1.2). Genes: fumC (QX99_02231, A0A0D1LZ75)
  (S)-malate = fumarate + H2O [RHEA:12460]
